Organism: Streptomyces fungicidicus. Proteins placed by automatic annotation (unreviewed entries).

Sub-pathway: UDP from UMP (UMPK route)
Step 1 of 1: UMP kinase (EC 2.7.4.22). Genes: pyrH (CNQ36_28260, A0A494V6M0)
  UMP + ATP = UDP + ADP [RHEA:24400]

Sub-pathway: CTP from UDP
Step 2 of 2: CTP synthase (glutamine hydrolyzing) (EC 6.3.4.2). Genes: pyrG (CNQ36_07550, A0A494UZX8)
  UTP + L-glutamine + ATP + H2O = CTP + L-glutamate + ADP + phosphate + 2 H(+) [RHEA:26426]
  L-glutamine + H2O = L-glutamate + NH4(+) [RHEA:15889]
  UTP + NH4(+) + ATP = CTP + ADP + phosphate + 2 H(+) [RHEA:16597]

Pathway: CTP biosynthesis via de novo pathway (pyrimidine metabolism) in Streptomyces fungicidicus.
